# Tyrosine metabolism - Pyramidobacter sp. YE332
KEGG pathway pyy00350
Organism: Pyramidobacter sp. YE332 (Prokaryotes > Bacteria > Synergistota > Pyramidobacter)
The steps and any description are KEGG's general ones. This genome's genes are matched to them by orthology.
Class: Metabolism > Amino acid metabolism

Reactions
- L-Tyrosine <=> 3-(4-Hydroxyphenyl)pyruvate. L-Tyrosine + 2-Oxoglutarate <=> 3-(4-Hydroxyphenyl)pyruvate + L-Glutamate (R00734, EC 2.6.1.1, 2.6.1.9). Catalysed by aspartate aminotransferase: RAH42_00435, RAH42_02875, RAH42_03685, RAH42_07545; histidinol-phosphate aminotransferase: hisC (RAH42_03045).
